# Coenzyme metabolism > tetrapyrrol biosynthesis > siroheme biosynthesis

Organism: Beta vulgaris
Source: MapMan bin assignment (PLAZA 5.0)

Coenzyme metabolism > tetrapyrrol biosynthesis > siroheme biosynthesis > uroporphyrinogen III methyltransferase (1):
EL10Ac1g02324

Coenzyme metabolism > tetrapyrrol biosynthesis > siroheme biosynthesis > sirohydrochlorin ferrochelatase (4):
EL10Ac2g02464, EL10Ac5g10908, EL10Ac6g13785, EL10Ac6g14578

Identifier: 7.12.3
Parent bin: Coenzyme metabolism > tetrapyrrol biosynthesis
Child terms with annotated genes: Coenzyme metabolism > tetrapyrrol biosynthesis > siroheme biosynthesis > uroporphyrinogen III methyltransferase (1); Coenzyme metabolism > tetrapyrrol biosynthesis > siroheme biosynthesis > sirohydrochlorin ferrochelatase (4)
